Organism: Corynebacterium glaucum. Proteins placed by automatic annotation (unreviewed entries).

Member. Genes: pgsA1 (CGLAU_07075, A0A1Q2HWZ4)
  a CDP-1,2-diacyl-sn-glycerol + 1D-myo-inositol 3-phosphate = a 1,2-diacyl-sn-glycero-3-phospho-(1D-myo-inositol-3-phosphate) + CMP + H(+) [RHEA:60504]
  1,2-di-(9Z-octadecenoyl)-sn-glycero-3-cytidine-5'-diphosphate + 1D-myo-inositol 3-phosphate = 1,2-di-(9Z-octadecenoyl)-sn-glycero-3-phospho-(1D-myo-inositol-3-phosphate) + CMP + H(+) [RHEA:61216]

Pathway: phosphatidylinositol phosphate biosynthesis (phospholipid metabolism) in Corynebacterium glaucum.
